Protoporphyrin-IX biosynthesis in Cyphomyrmex costatus

Class: Porphyrin-containing compound metabolism. Proteins placed by automatic annotation (unreviewed entries).

Sub-pathway: 5-aminolevulinate from glycine
Step 1 of 1: 5-aminolevulinate synthase (EC 2.3.1.37). Genes: ALC62_09639 (A0A151IFG1), ALC62_14971 (A0A195C2W5)
  succinyl-CoA + glycine + H(+) = 5-aminolevulinate + CO2 + CoA [RHEA:12921]

Sub-pathway: coproporphyrinogen-III from 5-aminolevulinate
Step 1 of 4: porphobilinogen synthase (EC 4.2.1.24). Genes: ALC62_04115 (A0A151IKJ1)
  2 5-aminolevulinate = porphobilinogen + 2 H2O + H(+) [RHEA:24064]
Step 3 of 4: uroporphyrinogen-III synthase (EC 4.2.1.75). Genes: ALC62_11675 (A0A195C941)
  hydroxymethylbilane = uroporphyrinogen III + H2O [RHEA:18965]
Step 4 of 4: uroporphyrinogen decarboxylase (EC 4.1.1.37). Genes: ALC62_07591 (A0A195CNF3)
  uroporphyrinogen III + 4 H(+) = coproporphyrinogen III + 4 CO2 [RHEA:19865]

Sub-pathway: protoporphyrin-IX from protoporphyrinogen-IX
Step 1 of 1: protoporphyrinogen oxidase (EC 1.3.3.4). Genes: ALC62_05156 (A0A195CUQ7)
  protoporphyrinogen IX + 3 O2 = protoporphyrin IX + 3 H2O2 [RHEA:25576]

Not placed at a step:
Other members. Genes: ALC62_12118 (A0A151IBQ3), ALC62_12948 (A0A195C8E4)
